EMBL GEMs Herbaspirillum chlorophenolicum CPW301: Histidine metabolism
Organism: Herbaspirillum chlorophenolicum CPW301
16 reactions and 17 genes.
The model file names no subsystems; reactions are grouped by the subsystem or pathway that their identifiers have in BiGG, VMH, KEGG or MetaCyc, so a group may be only a fragment of its pathway.

1. Allantoate amidinohydrolase  reversible (ALLTAHr), EC 3.5.3.4
   Allantoate + H2O <-> (-)-Ureidoglycolate + Urea  (cytosol)
   Genes: WP_050468789.1

2. Phosphoribosylpyrophosphate synthetase (PRPPS), EC 2.7.6.1
   ATP + Alpha-D-Ribose 5-phosphate <-> AMP + H+ + 5-Phospho-alpha-D-ribose 1-diphosphate  (cytosol)
   Genes: WP_050466616.1

3. ATP phosphoribosyltransferase (ATPPRT), EC 2.4.2.17
   ATP + 5-Phospho-alpha-D-ribose 1-diphosphate -> Diphosphate + 1-(5-Phosphoribosyl)-ATP  (cytosol)
   Genes: WP_050466678.1

4. Phosphoribosyl-ATP pyrophosphatase (PRATPP), EC 3.6.1.31
   H2O + 1-(5-Phosphoribosyl)-ATP -> H+ + Diphosphate + 1-(5-Phosphoribosyl)-AMP  (cytosol)
   Genes: WP_050466669.1

5. Phosphoribosyl-AMP cyclohydrolase (PRAMPC), EC 3.5.4.19
   H2O + 1-(5-Phosphoribosyl)-AMP -> 1-(5-Phosphoribosyl)-5-[(5-phosphoribosylamino)methylideneamino]imidazole-4-carboxamide  (cytosol)
   Genes: WP_050466670.1

6. 1-(5-phosphoribosyl)-5-[(5-phosphoribosylamino)methylideneamino)imidazole-4-carboxamide isomerase (PRMICI), EC 5.3.1.16
   1-(5-Phosphoribosyl)-5-[(5-phosphoribosylamino)methylideneamino]imidazole-4-carboxamide <-> 5-[(5-phospho-1-deoxyribulos-1-ylamino)methylideneamino]-1-(5-phosphoribosyl)imidazole-4-carboxamide  (cytosol)
   Genes: WP_050466672.1

7. Imidazole-glycerol-3-phosphate synthase (IG3PS), EC 4.1.3.-
   L-Glutamine + 5-[(5-phospho-1-deoxyribulos-1-ylamino)methylideneamino]-1-(5-phosphoribosyl)imidazole-4-carboxamide -> 5-Amino-1-(5-Phospho-D-ribosyl)imidazole-4-carboxamide + D-erythro-1-(Imidazol-4-yl)glycerol 3-phosphate + L-Glutamate + H+  (cytosol)
   Genes: (WP_050466671.1 and WP_050466673.1) or (WP_050467319.1 and WP_082221395.1)

8. Imidazoleglycerol-phosphate dehydratase (IGPDH), EC 4.2.1.19
   D-erythro-1-(Imidazol-4-yl)glycerol 3-phosphate -> H2O + 3-(Imidazol-4-yl)-2-oxopropyl phosphate  (cytosol)
   Genes: WP_050466674.1

9. Histidinol-phosphate transaminase (HSTPT), EC 2.6.1.9
   L-Glutamate + 3-(Imidazol-4-yl)-2-oxopropyl phosphate -> 2-Oxoglutarate + L-Histidinol phosphate  (cytosol)
   Genes: WP_050469638.1

10. Histidinol-phosphatase (HISTP), EC 3.1.3.15
   H2O + L-Histidinol phosphate -> L-Histidinol + Phosphate  (cytosol)
   Genes: WP_050468217.1

11. Histidinol dehydrogenase (HISTD), EC 1.1.1.23
   H2O + L-Histidinol + 2 Nicotinamide adenine dinucleotide -> 3 H+ + L-Histidine + 2 Nicotinamide adenine dinucleotide - reduced  (cytosol)
   Genes: WP_050466677.1

12. Histidase r (HISDr), EC 4.3.1.3
   L-Histidine -> Ammonium + Urocanate  (cytosol)
   Genes: WP_050470701.1

13. Urocanase (URCN), EC 4.2.1.49
   H2O + Urocanate -> 4-Imidazolone-5-propanoate  (cytosol)

14. Imidazolonepropionase (IZPN), EC 3.5.2.7
   H2O + 4-Imidazolone-5-propanoate -> H+ + N-Formimidoyl-L-glutamate  (cytosol)

15. FORGLUIH, EC 3.5.3.13
   2 H+ + H2O + N-Formimidoyl-L-glutamate -> Ammonia + N-Formyl-L-glutamate  (cytosol)
   Genes: WP_050468877.1

16. N-Formyl-L-glutamate amidohydrolase (NFORGLUAH), EC 3.5.1.68
   H2O + N-Formyl-L-glutamate -> Formate + L-Glutamate + 2 H+  (cytosol)
   Genes: WP_050468876.1